Organism: Mus musculus

Inferred computationally, by protein orthology, from the curated human pathway; names of forms and residue numbers follow that pathway's proteins.

Steps in order:

1. Oxidative damage to the AP site
Equation: APEX1:SSB(AP->5'-dRP)-dsDNA -> APEX1:SSB(5'-ddRP)-dsDNA
Compartment: nucleoplasm
Where:
  APEX1:SSB(AP->5'-dRP)-dsDNA = complex of Ghost homologue of SSB(AP->5'-dRP)-dsDNA, APEX1
  APEX1:SSB(5'-ddRP)-dsDNA = complex of APEX1, Ghost homologue of SSB(5'-ddRP)-dsDNA
References, PMID: 7915006, 9214649
Follows, from another pathway: APEX1 mediates endonucleolytic cleavage at the 5' side of the AP site
Followed by: step 2

2. Recruitment of POLB to oxidatively damaged AP site
Equation: APEX1:SSB(5'-ddRP)-dsDNA + POLB -> POLB:APEX1:SSB(5'ddRP)-dsDNA
Compartment: nucleoplasm
Where:
  POLB:APEX1:SSB(5'ddRP)-dsDNA = complex of APEX1:SSB(5'-ddRP)-dsDNA, POLB
References, PMID: 7915006, 9214649, 9207062
Followed by: step 3

3. POLB incorporates the first 3' dNMP and displaces 5'ddRP at SSB site
Equation: POLB:APEX1:SSB(5'ddRP)-dsDNA + dNTP -> POLB:APEX1:SSB(3'dNMP-displaced 5'ddRP)-dsDNA + PPi
Compartment: nucleoplasm
Enzyme or catalyst: POLB:APEX1:SSB(5'ddRP)-dsDNA, DNA-directed DNA polymerase activity (EC 2.7.7.7)
Where:
  dNTP = 2'-deoxyribonucleoside triphosphate
  POLB:APEX1:SSB(3'dNMP-displaced 5'ddRP)-dsDNA = complex of APEX1, POLB, Ghost homologue of SSB(3'dNMP-displaced 5'ddRP)-dsDNA
References, PMID: 11250913
Followed by: PCNA-Dependent Long Patch Base Excision Repair
Leads on, in another pathway, to: PARP1,PARP2 dimers and FEN1 bind POLB and displace APEX1 from damaged AP site; PCNA:POLD,POLE:RPA:RFC and FEN1 bind APEX1

Members (sub-pathways included) (25): Adprs, Apex1, Fen1, Lig1, Parg, Parp1, Parp2, Pcna, Polb, Pold1, Pold2, Pold3, Pold4, Pole, Pole2, Pole3, Pole4, Rfc1, Rfc2, Rfc3, Rfc4, Rfc5, Rpa1, Rpa2, Rpa3

These steps make up the pathway: Resolution of AP sites via the multiple-nucleotide patch replacement pathway
Reactome R-MMU-110373; GO: base-excision repair, gap-filling (GO:0006287)

Parent pathway: Resolution of Abasic Sites (AP sites)
Sub-pathways:
- PCNA-Dependent Long Patch Base Excision Repair
- POLB-Dependent Long Patch Base Excision Repair

References, PMID: 9214649, 11440997, 11601988, 10583946, 10460157, 10559261